# Gbe1
Organism: Mus musculus (translated from human by orthology)
Identifier: Q9D6Y9
Protein name: 1,4-alpha-glucan-branching enzyme

Regulation collected from pathway and interaction resources:
Hif1a (Hypoxia-inducible factor 1-alpha) induces transcription of Gbe1 [ARACNe-GTEx, DoRothEA-A, HTRIdb, PAZAR, RegNetwork, TRED, DoRothEA confidence A; PMID 19828020, 21447827]
Ar (Androgen receptor) regulates transcription of Gbe1 [HTRIdb; PMID 20610535]
Epas1 (Endothelial PAS domain-containing protein 1) regulates transcription of Gbe1 [PAZAR, ReMap, DoRothEA confidence B; PMID 20061373]
Binding partners, no direction known: Pgd [HPRD, SPIKE; PMID 16169070]